Cornified envelope formation - Amycolatopsis albispora
KEGG pathway aab04382
Organism: Amycolatopsis albispora (Prokaryotes > Bacteria > Actinomycetota > Amycolatopsis)
Genes are placed on KEGG's reference pathway by orthology. The organism may not use every step.
Class: Organismal Systems > Development and regeneration

[Genes]
  A4R43_12550: hypothetical protein [K01481; EC 3.5.3.15]
  A4R43_41525: hypothetical protein [K01481; EC 3.5.3.15]
  A4R43_16315: histidine ammonia-lyase [K01745; EC 4.3.1.3]
  A4R43_21880: histidine ammonia-lyase [K01745; EC 4.3.1.3]
